# Vesicle trafficking > post-Golgi trafficking > vesicle tethering > HOPS/CORVET tethering complexes > CORVET-specific component VPS3

Organism: Durio zibethinus
Source: MapMan bin assignment (PLAZA 5.0)

Genes assigned to this bin (2):
- Duzib192G0856
- Duzib235G1486

Identifier: 22.3.4.9.7
Parent bin: Vesicle trafficking > post-Golgi trafficking > vesicle tethering > HOPS/CORVET tethering complexes
